Organism: Mus musculus
Source: Rat Genome Database disease ontology annotations
Evidence codes: ISO sequence orthology

Genes annotated directly (1):
- mt-Rnr2 (16S rRNA, mitochondrial): ISO from ClinVar

Disease: Chloramphenicol Toxicity
Identifier: DOID:9003898
Synonyms: chloramphenicol-induced anemia
Parent terms: is a Drug-Related Side Effects and Adverse Reactions
